16bestgem Fucus serratus MALE: vitamin K-epoxide cycle
Organism: Fucus serratus
4 reactions and 5 genes.

reaction | equation | compartment | EC | gene rule | PMID
2-Methyl-3-phytyl-1,4-naphthoquinone:oxidized-dithiothreitol | vitamin K 2,3-epoxide + a protein with reduced L-cysteine residues => phylloquinone + H2O + a protein with a disulfide bond | cytosol | - | F_serratus_M_contig601_16675_1 | -
NAD(P)H dehydrogenase (quinone) | NAD(P)H + phylloquinone + H+ => NAD(P)+ + phylloquinol | cytosol | - | (F_serratus_M_contig35_11196_1) or (F_serratus_M_contig235_7428_1) | -
gamma-glutamyl carboxylase | CO2 + a [protein]-α-L-glutamate + phylloquinol + dioxygen => a [protein] 4-carboxy-L-glutamate + vitamin K 2,3-epoxide + H+ + H2O | cytosol | - | F_serratus_M_contig3135_10146_1 and F_serratus_M_contig2624_8443_1 | -
RXN-19672 | phylloquinone + a protein with reduced L-cysteine residues => phylloquinol + a protein with a disulfide bond | cytosol | - | F_serratus_M_contig601_16675_1 | -